Ubiquinone biosynthesis in Roseovarius gaetbuli

Class: Cofactor biosynthesis. Proteins placed by automatic annotation (unreviewed entries).

Member: 4-hydroxybenzoate polyprenyltransferase (EC 2.5.1.39). Genes: ubiA (ROG8370_01231, A0A1X6YTJ8)
  all-trans-octaprenyl diphosphate + 4-hydroxybenzoate = 4-hydroxy-3-(all-trans-octaprenyl)benzoate + diphosphate [RHEA:27782]
Member: 2-methoxy-6-polyprenyl-1,4-benzoquinol methylase (EC 2.1.1.201); demethylmenaquinone methyltransferase (EC 2.1.1.163). Genes: ubiE_2 (ROG8370_03025, A0A1X6ZY76)
  a 2-methoxy-6-(all-trans-polyprenyl)benzene-1,4-diol + S-adenosyl-L-methionine = a 5-methoxy-2-methyl-3-(all-trans-polyprenyl)benzene-1,4-diol + S-adenosyl-L-homocysteine + H(+) [RHEA:28286]
  a 2-demethylmenaquinol + S-adenosyl-L-methionine = a menaquinol + S-adenosyl-L-homocysteine + H(+) [RHEA:42640]
Member: 3-demethylubiquinol 3-O-methyltransferase (EC 2.1.1.64); 2-polyprenyl-6-hydroxyphenol methylase (EC 2.1.1.222). Genes: ubiG (ROG8370_01390, A0A1X6YX62)
  a 3-demethylubiquinol + S-adenosyl-L-methionine = a ubiquinol + S-adenosyl-L-homocysteine + H(+) [RHEA:44380]
  a 3-(all-trans-polyprenyl)benzene-1,2-diol + S-adenosyl-L-methionine = a 2-methoxy-6-(all-trans-polyprenyl)phenol + S-adenosyl-L-homocysteine + H(+) [RHEA:31411]
Other members. Genes: ubiH_1 (ROG8370_01665, A0A1X6Z4P5), ubiH_2 (ROG8370_02329, A0A1X6ZIH6), ubiB (ROG8370_03026, A0A1X6ZY86)
